# Tryptophan metabolism - Strongylocentrotus purpuratus (purple sea urchin)
KEGG pathway spu00380
Organism: Strongylocentrotus purpuratus (purple sea urchin) (Eukaryotes > Animals > other Deuterostomes > Echinoderms)
Genes are placed on KEGG's reference pathway by orthology. The organism may not use every step.
Class: Metabolism > Amino acid metabolism

[Tryptophan metabolism, tryptophan => kynurenine => 2-aminomuconate (module M00038, complete in this genome)]
1. L-Tryptophan => L-Formylkynurenine. L-Tryptophan + Oxygen <=> L-Formylkynurenine (R00678, EC 1.13.11.11, 1.13.11.52). Catalysed by tryptophan 2,3-dioxygenase: 115927664, 589461, tdo2 (593764); indoleamine 2,3-dioxygenase: 100893352, 577419, 754565.
2. L-Formylkynurenine => L-Kynurenine. L-Formylkynurenine + H2O <=> Formate + L-Kynurenine (R01959, EC 3.5.1.9). Catalysed by arylformamidase: 100893038, 115929317, 752252.
3. L-Kynurenine => 3-Hydroxy-L-kynurenine. L-Kynurenine + Oxygen + NADPH + H+ <=> 3-Hydroxy-L-kynurenine + NADP+ + H2O (R01960, EC 1.14.13.9). Catalysed by kynurenine 3-monooxygenase: kmo (592365).
4. 3-Hydroxy-L-kynurenine => 3-Hydroxyanthranilate. 3-Hydroxy-L-kynurenine + H2O <=> 3-Hydroxyanthranilate + L-Alanine (R02668, EC 3.7.1.3). Catalysed by kynureninase: kynu (754267).
5. 3-Hydroxyanthranilate => 2-Amino-3-carboxymuconate semialdehyde. 3-Hydroxyanthranilate + Oxygen <=> 2-Amino-3-carboxymuconate semialdehyde (R02665, EC 1.13.11.6). Catalysed by 3-hydroxyanthranilate 3,4-dioxygenase: haao (582154).
6. 2-Amino-3-carboxymuconate semialdehyde => 2-Aminomuconate semialdehyde. 2-Amino-3-carboxymuconate semialdehyde <=> 2-Aminomuconate semialdehyde + CO2 (R04323, EC 4.1.1.45). Catalysed by aminocarboxymuconate-semialdehyde decarboxylase: 115926101, 115926819.
7. 2-Aminomuconate semialdehyde => 2-Aminomuconate. 2-Aminomuconate semialdehyde + NAD+ + H2O <=> 2-Aminomuconate + H+ + NADH (R03889, EC 1.2.1.32). Catalysed by aminomuconate-semialdehyde dehydrogenase: aldh8a1 (583530).

[Melatonin biosynthesis, animals, tryptophan => serotonin => melatonin (module M00037, partly present)]
1. L-Tryptophan => 5-Hydroxy-L-tryptophan. Tetrahydrobiopterin + L-Tryptophan + Oxygen <=> 5-Hydroxy-L-tryptophan + Dihydrobiopterin + H2O (R01814, EC 1.14.16.4). Catalysed by tryptophan 5-monooxygenase: 115922565, 578903.
2. 5-Hydroxy-L-tryptophan => Serotonin. 5-Hydroxy-L-tryptophan <=> Serotonin + CO2 (R02701, EC 4.1.1.28). Catalysed by aromatic-L-amino-acid/L-tryptophan decarboxylase: 577767, 581752, 593847, 757080.
3. Serotonin => N-Acetylserotonin. Reaction R02911. No gene is listed for this step.
4. N-Acetylserotonin => Melatonin. Reaction R03130. No gene is listed for this step.

[Further reactions]
L-Tryptophan => Tryptamine. L-Tryptophan <=> Tryptamine + CO2 (R00685, EC 4.1.1.105, 4.1.1.28). Catalysed by aromatic-L-amino-acid/L-tryptophan decarboxylase: 577767, 581752, 593847, 757080.
3-Hydroxyanthranilate => Cinnavalininate. 2 3-Hydroxyanthranilate + 4 Oxygen <=> Cinnavalininate + 2 Superoxide + 2 Hydrogen peroxide + 2 H+ (R02670, EC 1.11.1.6). Catalysed by catalase: 100888042, 548621.
Indole-3-acetaldehyde => Indole-3-acetate. Indole-3-acetaldehyde + NAD+ + H2O <=> Indole-3-acetate + NADH + H+ (R02678, EC 1.2.1.3). Catalysed by aldehyde dehydrogenase (NAD+): 105445170, 105445554, 581706, 581754, aldh16a1 (593236), 756945; aldehyde dehydrogenase family 9 member A1: 115918585, 580956, 583864; aldehyde dehydrogenase family 7 member A1: aldh7a1 (588376).
(Indol-3-yl)acetamide => Indole-3-acetate. (Indol-3-yl)acetamide + H2O <=> Indole-3-acetate + Ammonia (R03096, EC 3.5.1.4). Catalysed by amidase: 100889766, 100890319, 100892264, 105443268, 115918304, 576789, 576856, 577145, 578788, 578947, 588819.
L-Formylkynurenine => Formylanthranilate. L-Formylkynurenine + H2O <=> Formylanthranilate + L-Alanine (R03936, EC 3.7.1.3). Catalysed by kynureninase: kynu.
Formylanthranilate => Anthranilate. Formylanthranilate + H2O <=> Formate + Anthranilate (R00988, EC 3.5.1.9). Catalysed by arylformamidase: 100893038, 115929317, 752252.
L-Kynurenine => Anthranilate. L-Kynurenine + H2O <=> Anthranilate + L-Alanine (R00987, EC 3.7.1.3). Catalysed by kynureninase: kynu.
L-Kynurenine => 4-(2-Aminophenyl)-2,4-dioxobutanoate. L-Kynurenine + 2-Oxoglutarate <=> 4-(2-Aminophenyl)-2,4-dioxobutanoate + L-Glutamate (R01956, EC 2.6.1.7). Catalysed by kynurenine---oxoglutarate transaminase / cysteine-S-conjugate beta-lyase / glutamine---phenylpyruvate transaminase: 115918127, 593717; kynurenine/2-aminoadipate aminotransferase: 100891652, 105444816, 579472, 592969.
3-Hydroxy-L-kynurenine => 4-(2-Amino-3-hydroxyphenyl)-2,4-dioxobutanoate. 3-Hydroxy-L-kynurenine + 2-Oxoglutarate <=> 4-(2-Amino-3-hydroxyphenyl)-2,4-dioxobutanoate + L-Glutamate (R04171, EC 2.6.1.7). Catalysed by kynurenine---oxoglutarate transaminase / cysteine-S-conjugate beta-lyase / glutamine---phenylpyruvate transaminase: 115918127, 593717; kynurenine/2-aminoadipate aminotransferase: 100891652, 105444816, 579472, 592969.
3-Hydroxykynurenamine => 4,8-Dihydroxyquinoline. 3-Hydroxykynurenamine + Oxygen <=> 4,8-Dihydroxyquinoline + Ammonia + Hydrogen peroxide (R04907, EC 1.4.3.4). Catalysed by monoamine oxidase: 100891493, 105443950, 115918590, 583484, 590013, 590198.
2-Oxoadipate => Glutaryl-CoA. 2-Oxoadipate + CoA + NAD+ <=> Glutaryl-CoA + CO2 + NADH + H+ (R01933, EC 1.2.1.-). Catalysed by dihydrolipoyl dehydrogenase: dld (577103); 2-oxoglutarate dehydrogenase E2 component (dihydrolipoamide succinyltransferase): dlst (576084); 2-oxoadipate dehydrogenase E1 component: dhtkd1 (764393).
Glutaryl-CoA => Crotonoyl-CoA. Glutaryl-CoA + Electron-transferring flavoprotein <=> Crotonoyl-CoA + Reduced electron-transferring flavoprotein + CO2 (R02488, EC 1.3.8.6). Catalysed by glutaryl-CoA dehydrogenase: 115928713, 580832.
Crotonoyl-CoA => (S)-3-Hydroxybutanoyl-CoA. (S)-3-Hydroxybutanoyl-CoA <=> Crotonoyl-CoA + H2O (R03026, EC 4.2.1.17). Catalysed by enoyl-CoA hydratase: echs1 (575690); enoyl-CoA hydratase / 3-hydroxyacyl-CoA dehydrogenase / 3,2-trans-enoyl-CoA isomerase: 588204, 753669; enoyl-CoA hydratase / long-chain 3-hydroxyacyl-CoA dehydrogenase: hadha (585357).
(S)-3-Hydroxybutanoyl-CoA => Acetoacetyl-CoA. (S)-3-Hydroxybutanoyl-CoA + NAD+ <=> Acetoacetyl-CoA + NADH + H+ (R01975, EC 1.1.1.35). Catalysed by 3-hydroxyacyl-CoA dehydrogenase: hadh (582126); enoyl-CoA hydratase / 3-hydroxyacyl-CoA dehydrogenase / 3,2-trans-enoyl-CoA isomerase: 588204, 753669.
Acetoacetyl-CoA => Acetyl-CoA. 2 Acetyl-CoA <=> CoA + Acetoacetyl-CoA (R00238, EC 2.3.1.9). Catalysed by acetyl-CoA C-acetyltransferase: 115927929, 115928354, 579089, acat1 (584928), 763037.
5-Hydroxy-L-tryptophan => 5-Hydroxy-N-formylkynurenine. 5-Hydroxy-L-tryptophan + Oxygen <=> 5-Hydroxy-N-formylkynurenine (R02702, EC 1.13.11.52). Catalysed by indoleamine 2,3-dioxygenase: 100893352, 577419, 754565.
5-Hydroxy-N-formylkynurenine => 5-Hydroxykynurenine. 5-Hydroxy-N-formylkynurenine + H2O <=> 5-Hydroxykynurenine + Formate (R04911, EC 3.5.1.9). Catalysed by arylformamidase: 100893038, 115929317, 752252.
5-Hydroxykynurenine => 5-Hydroxykynurenamine. 5-Hydroxykynurenamine + CO2 <=> 5-Hydroxykynurenine (R04909, EC 4.1.1.28). Catalysed by aromatic-L-amino-acid/L-tryptophan decarboxylase: 577767, 581752, 593847, 757080.
5-Hydroxykynurenamine => 4,6-Dihydroxyquinoline. 5-Hydroxykynurenamine + H2O + Oxygen <=> 4,6-Dihydroxyquinoline + Ammonia + Hydrogen peroxide + H2O (R04908, EC 1.4.3.4). Catalysed by monoamine oxidase: 100891493, 105443950, 115918590, 583484, 590013, 590198.
Serotonin => 5-Hydroxyindoleacetaldehyde. Serotonin + H2O + Oxygen <=> 5-Hydroxyindoleacetaldehyde + Ammonia + Hydrogen peroxide (R02908, EC 1.4.3.4). Catalysed by monoamine oxidase: 100891493, 105443950, 115918590, 583484, 590013, 590198.
5-Hydroxyindoleacetaldehyde => 5-Hydroxyindoleacetate. 5-Hydroxyindoleacetaldehyde + NAD+ + H2O <=> 5-Hydroxyindoleacetate + H+ + NADH (R04903, EC 1.2.1.3). Catalysed by aldehyde dehydrogenase (NAD+): 105445170, 105445554, 581706, 581754, aldh16a1, 756945; aldehyde dehydrogenase family 9 member A1: 115918585, 580956, 583864; aldehyde dehydrogenase family 7 member A1: aldh7a1.
Serotonin => Formyl-5-hydroxykynurenamine. Serotonin + Oxygen <=> Formyl-5-hydroxykynurenamine (R02909, EC 1.13.11.52). Catalysed by indoleamine 2,3-dioxygenase: 100893352, 577419, 754565.
Melatonin => Formyl-N-acetyl-5-methoxykynurenamine. Melatonin + Oxygen <=> Formyl-N-acetyl-5-methoxykynurenamine (R03628, EC 1.13.11.52). Catalysed by indoleamine 2,3-dioxygenase: 100893352, 577419, 754565.
Tryptamine => Indole-3-acetaldehyde. Tryptamine + H2O + Oxygen <=> Indole-3-acetaldehyde + Ammonia + Hydrogen peroxide (R02173, EC 1.4.3.4). Catalysed by monoamine oxidase: 100891493, 105443950, 115918590, 583484, 590013, 590198.

[Compounds on the reference map, across all species]
Acetyl-CoA; L-Tryptophan; Anthranilate; 2-Oxoadipate; L-Kynurenine; Indolepyruvate; Acetoacetyl-CoA; Tryptamine; Indole; Glutaryl-CoA; 3-Hydroxyanthranilate; Indole-3-acetaldehyde; 5-Hydroxy-L-tryptophan; Serotonin; Crotonoyl-CoA; Indole-3-acetate; Indole-3-ethanol; N-Acetylserotonin; 7,8-Dihydroxykynurenate; (S)-3-Hydroxybutanoyl-CoA; 7,8-Dihydro-7,8-dihydroxykynurenate; 4-(2-Aminophenyl)-2,4-dioxobutanoate; Melatonin; 4-Hydroxy-2-quinolinecarboxylic acid; 2-Aminophenol; 2-Aminophenoxazin-3-one; N-Acetylisatin; 2-Aminomuconate; N-Acetylindoxyl; Xanthurenic acid; (Indol-3-yl)acetamide; L-Formylkynurenine; 2,3-Dihydroxyindole; Indole-3-acetaldehyde oxime; 3-Indoleacetonitrile; 3-Hydroxy-L-kynurenine; (Indol-3-yl)glycolaldehyde; gamma-Oxalocrotonate; 2-Formylaminobenzaldehyde; Quinolinate; 2-Aminomuconate semialdehyde; 2-Amino-3-carboxymuconate semialdehyde; 5-Hydroxyindoleacetaldehyde; 5-Hydroxyindoleacetate; 3-Hydroxykynurenamine; 4,8-Dihydroxyquinoline; 5-Hydroxykynurenamine; 4,6-Dihydroxyquinoline; Cinnavalininate; 5-(3'-Carboxy-3'-oxopropenyl)-4,6-dihydroxypicolinate; Formyl-N-acetyl-5-methoxykynurenamine; 6-Hydroxymelatonin; 3-Methylindolepyruvate; 4-(2-Amino-3-hydroxyphenyl)-2,4-dioxobutanoate; 5-Hydroxyindolepyruvate; Formyl-5-hydroxykynurenamine; 5-Hydroxy-N-formylkynurenine; 5-Hydroxykynurenine; 4-(2-Amino-5-hydroxyphenyl)-2,4-dioxobutanoate; Formylanthranilate; 5-(2'-Formylethyl)-4,6-dihydroxypicolinate; 5-(2'-Carboxyethyl)-4,6-dihydroxypicolinate; 5-(3'-Carboxy-3'-oxopropyl)-4,6-dihydroxypicolinate; Indoxyl; 5-Methoxytryptamine; 5-Methoxyindoleacetate; 6-Hydroxykynurenate; 8-Methoxykynurenate; 3-Methoxyanthranilate; 5-Hydroxyindoleacetylglycine; 3-Methyldioxyindole; 2-Formaminobenzoylacetate; Glucobrassicin; N-Methylserotonin; N-Methyltryptamine; Skatole; Picolinic acid; Indolylmethylthiohydroximate; Indolylmethyl-desulfoglucosinolate; S-(Indolylmethylthiohydroximoyl)-L-cysteine; N-Hydroxyl-tryptamine; (R)-(Indol-3-yl)lactate; 2-Oxoindole-3-acetate; Didemethylasterriquinone D

[Modules complete in this genome]
Tryptophan metabolism, tryptophan => kynurenine => 2-aminomuconate (M00038)
NAD biosynthesis, tryptophan => quinolinate => NAD (M00912)

[Related pathways]
Glycolysis / Gluconeogenesis; Phenylalanine, tyrosine and tryptophan biosynthesis; Nicotinate and nicotinamide metabolism
